One subsystem of EMBL GEMs Bacillus eiseniae FJAT 2352, a genome-scale metabolic model of Bacillus eiseniae FJAT 2352: 4 reactions and 5 genes.
The model file names no subsystems; reactions are grouped by the subsystem or pathway that their identifiers have in BiGG, VMH, KEGG or MetaCyc, so a group may be only a fragment of its pathway.

1. R R  butanediol dehydrogenase, EC 1.1.1.4
   NAD+ + R R 2 3 Butanediol ⇌ H+ + NADH + R Acetoin  (cytosol)
   Genes: WP_066199156.1

2. Butyrate kinase, EC 2.7.2.7
   ATP + Butyrate (n-C4:0) → ADP + Butanoyl phosphate  (cytosol)
   Genes: WP_066201026.1

3. Phosphate butyryltransferase, EC 2.3.1.19
   Butanoyl-CoA + Phosphate ⇌ CoA + Butanoyl phosphate  (cytosol)
   Genes: WP_066189055.1 or WP_066201031.1

4. HCO3 equilibration reaction, EC 4.2.1.1
   CO2 + H2O ⇌ H+ + Bicarbonate  (cytosol)
   Genes: WP_066192051.1 (can also be spontaneous)

Subsystem: Butanoate metabolism